One subsystem of EMBL GEMs Altererythrobacter xiamenensis CGMCC 1 12494, a genome-scale metabolic model of Altererythrobacter xiamenensis CGMCC 1 12494: 3 reactions and 3 genes.
The model file names no subsystems; reactions are grouped by the subsystem or pathway that their identifiers have in BiGG, VMH, KEGG or MetaCyc, so a group may be only a fragment of its pathway.

1. 2-oxoglutarate synthase (rev), EC 1.2.7.3
   2-Oxoglutarate + CoA + H+ + Oxidized ferredoxin -> CO2 + Succinyl-CoA + Reduced ferredoxin  (cytosol)

2. Pyruvate dehydrogenase (dihydrolipoamide dehydrogenase) reversible, EC 1.8.1.4
   NAD+ + Dihydrolipoamide -> H+ + NADH + Lipoamide  (cytosol)
   Genes: WP_086436126.1 or WP_086436739.1

3. Oxoglutarate dehydrogenase (lipoamide), EC 1.2.4.2
   2-Oxoglutarate + H+ + Lipoamide <-> CO2 + S Succinyldihydrolipoamide  (cytosol)
   Genes: WP_086436124.1

Subsystem: TCA cycle